Folate Metabolism in Nocardiopsis listeri NBRC 13360
Subsystem of EMBL GEMs Nocardiopsis listeri NBRC 13360, a genome-scale metabolic model of Nocardiopsis listeri NBRC 13360. It holds 13 reactions and 12 genes.
The model file names no subsystems; reactions are grouped by the subsystem or pathway that their identifiers have in BiGG, VMH, KEGG or MetaCyc, so a group may be only a fragment of its pathway.

reaction | equation | compartment | EC | gene rule | PMID
Glycolaldehyde dehydrogenase | Glycolaldehyde + H2O + NAD+ → Glycolate + 2 H+ + NADH | cytosol | 1.2.1.21 | WP_067603845.1 or WP_067606037.1 | -
2-amino-4-hydroxy-6-hydroxymethyldihydropteridine diphosphokinase | ATP + 2 Amino 4 hydroxy 6 hydroxymethyl 7 8 dihydropteridine → AMP + H+ + 2 Amino 4 hydroxy 6 hydroxymethyl 7 8 dihydropteridine diphosphate | cytosol | - | WP_067606268.1 | -
Dihydropteroate synthase | 4-Aminobenzoate + 2 Amino 4 hydroxy 6 hydroxymethyl 7 8 dihydropteridine diphosphate → Dihydropteroate + Diphosphate | cytosol | 2.5.1.15 | WP_067606160.1 or WP_067606344.1 | -
Methylenetetrahydrofolate dehydrogenase (NADP) | 5,10-Methylenetetrahydrofolate + NADP+ ⇌ 5,10-Methenyltetrahydrofolate + NADPH | cytosol | 1.5.1.5 | WP_067598110.1 or WP_067603631.1 | -
Methenyltetrahydrofolate cyclohydrolase | H2O + 5,10-Methenyltetrahydrofolate ⇌ 10-Formyltetrahydrofolate + H+ | cytosol | 3.5.4.9 | WP_067598107.1 or WP_067598110.1 or WP_067603631.1 | -
Formyltetrahydrofolate deformylase | 10-Formyltetrahydrofolate + H2O → Formate + H+ + 5,6,7,8-Tetrahydrofolate | cytosol | 3.5.1.10 | WP_067606646.1 | -
Formate-tetrahydrofolate ligase | ATP + Formate + 5,6,7,8-Tetrahydrofolate → 10-Formyltetrahydrofolate + ADP + Phosphate | cytosol | 6.3.4.3 | WP_067598110.1 | -
Tetrahydrofolate aminomethyltransferase | H2O + 5,10-Methenyltetrahydrofolate → 5-Formyltetrahydrofolate + H+ | cytosol | 2.1.2.10 | - | -
Aminomethyltransferase | 5-Formyltetrahydrofolate + H+ → H2O + 5,10-Methenyltetrahydrofolate | cytosol | 2.1.2.10 | WP_067600578.1 or WP_067606672.1 | -
Methylenetetrahydrofolate dehydrogenase  NAD | 5,10-Methylenetetrahydrofolate + NAD+ → 5,10-Methenyltetrahydrofolate + NADH | cytosol | 1.5.1.15 | WP_067603631.1 | -
5,10-methylenetetrahydrofolate reductase (NADH) | 2 H+ + 5,10-Methylenetetrahydrofolate + NADH → 5-Methyltetrahydrofolate + NAD+ | cytosol | 1.5.1.20 | WP_067606405.1 | -
5,10-methylenetetrahydrofolate reductase (NADH) | H+ + 5,10-Methylenetetrahydrofolate + NADH → 5-Methyltetrahydrofolate + NAD+ | cytosol | 1.5.1.20 | WP_067606405.1 | -
5 10 methylenetetrahydrofolatereductase  NADPH | 2 H+ + 5,10-Methylenetetrahydrofolate + NADPH → 5-Methyltetrahydrofolate + NADP+ | cytosol | 1.5.1.20 | WP_067606405.1 | -